A KEGG organism pathway
Organism: Clostridium fermenticellae (Prokaryotes > Bacteria > Clostridia > Clostridium)
Derived from the reference map by orthology, which does not show that the pathway is active here.

Reaction sequence 1:
Step 1: D-Fructose 6-phosphate => D-Glucosamine 6-phosphate. L-Glutamine + D-Fructose 6-phosphate <=> L-Glutamate + D-Glucosamine 6-phosphate (R00768, EC 2.6.1.16). Catalysed by glutamine---fructose-6-phosphate transaminase (isomerizing): glmS (D4Z93_12940).
Step 2: D-Glucosamine 6-phosphate <=> alpha-D-Glucosamine 1-phosphate. alpha-D-Glucosamine 1-phosphate <=> D-Glucosamine 6-phosphate (R02060, EC 5.4.2.10). Catalysed by phosphoglucosamine mutase: D4Z93_01645.
Step 3: alpha-D-Glucosamine 1-phosphate => N-Acetyl-alpha-D-glucosamine 1-phosphate. Acetyl-CoA + alpha-D-Glucosamine 1-phosphate <=> CoA + N-Acetyl-alpha-D-glucosamine 1-phosphate (R05332, EC 2.3.1.157). Catalysed by bifunctional UDP-N-acetylglucosamine pyrophosphorylase / glucosamine-1-phosphate N-acetyltransferase: glmU (D4Z93_12550).
Step 4: N-Acetyl-alpha-D-glucosamine 1-phosphate => UDP-N-acetyl-alpha-D-glucosamine. UTP + N-Acetyl-alpha-D-glucosamine 1-phosphate <=> Diphosphate + UDP-N-acetyl-alpha-D-glucosamine (R00416, EC 2.7.7.23). Catalysed by bifunctional UDP-N-acetylglucosamine pyrophosphorylase / glucosamine-1-phosphate N-acetyltransferase: glmU.
Step 5: UDP-N-acetyl-alpha-D-glucosamine => UDP-N-acetyl-3-(1-carboxyvinyl)-D-glucosamine. Phosphoenolpyruvate + UDP-N-acetyl-alpha-D-glucosamine <=> UDP-N-acetyl-3-(1-carboxyvinyl)-D-glucosamine + Orthophosphate (R00660, EC 2.5.1.7). Catalysed by UDP-N-acetylglucosamine 1-carboxyvinyltransferase: murA (D4Z93_00970), D4Z93_12675.
Step 6: UDP-N-acetyl-3-(1-carboxyvinyl)-D-glucosamine => UDP-N-acetylmuramate. UDP-N-acetylmuramate + NAD+ <=> UDP-N-acetyl-3-(1-carboxyvinyl)-D-glucosamine + NADH + H+ (R03191, EC 1.3.1.98). Catalysed by UDP-N-acetylmuramate dehydrogenase: D4Z93_02125. Alternatively: UDP-N-acetylmuramate + NADP+ <=> UDP-N-acetyl-3-(1-carboxyvinyl)-D-glucosamine + NADPH + H+ (R03192, EC 1.3.1.98). Catalysed by UDP-N-acetylmuramate dehydrogenase: D4Z93_02125.

Reaction sequence 2:
Step 1: alpha-D-Glucose => alpha-D-Glucose 6-phosphate. ATP + alpha-D-Glucose <=> ADP + alpha-D-Glucose 6-phosphate (R01786, EC 2.7.1.2). Catalysed by glucokinase: D4Z93_01140.
Step 2: alpha-D-Glucose 6-phosphate <=> D-Glucose 1-phosphate. D-Glucose 1-phosphate <=> alpha-D-Glucose 6-phosphate (R00959, EC 5.4.2.2). Catalysed by phosphoglucomutase: D4Z93_04380.
Step 3: D-Glucose 1-phosphate <=> UDP-glucose. UTP + D-Glucose 1-phosphate <=> Diphosphate + UDP-glucose (R00289, EC 2.7.7.9). Catalysed by UTP--glucose-1-phosphate uridylyltransferase: galU (D4Z93_04390), galU (D4Z93_06950).

Reaction sequence 3:
Step 1: UDP-glucose <=> UDP-alpha-D-galactose (R00291, EC 5.1.3.2). Catalysed by UDP-glucose 4-epimerase: galE (D4Z93_11440).
Step 2: UDP-alpha-D-galactose <=> UDP-alpha-D-galactofuranose (R00505, EC 5.4.99.9). Catalysed by UDP-galactopyranose mutase: glf (D4Z93_10375).

Reaction sequence 4 (genes listed for only part of it):
Step 1: D-Fructose 6-phosphate <=> D-Mannose 6-phosphate. D-Mannose 6-phosphate <=> D-Fructose 6-phosphate (R00772, EC 5.3.1.8). Catalysed by mannose-6-phosphate isomerase: D4Z93_11695.
Step 2: D-Mannose 6-phosphate <=> D-Mannose 1-phosphate. Reaction R01818. No gene is listed for this step.
Step 3: D-Mannose 1-phosphate <=> GDP-mannose. GTP + D-Mannose 1-phosphate <=> Diphosphate + GDP-mannose (R00885, EC 2.7.7.13). Catalysed by mannose-1-phosphate guanylyltransferase: D4Z93_00685.

Further reactions:
* UDP-N-acetyl-alpha-D-glucosamine <=> UDP-N-acetyl-D-mannosamine (R00420, EC 5.1.3.14). Catalysed by UDP-N-acetylglucosamine 2-epimerase (non-hydrolysing): D4Z93_00910.
* alpha-D-Glucose 6-phosphate <=> beta-D-Fructose 6-phosphate (R02740, EC 5.3.1.9). Catalysed by glucose-6-phosphate isomerase: D4Z93_02685.
* alpha-D-Glucose 6-phosphate <=> D-Fructose 6-phosphate (R13199, EC 5.3.1.9). Catalysed by glucose-6-phosphate isomerase: D4Z93_02685.
* D-Glucose 1-phosphate <=> ADP-glucose. ATP + D-Glucose 1-phosphate <=> Diphosphate + ADP-glucose (R00948, EC 2.7.7.27). Catalysed by glucose-1-phosphate adenylyltransferase: D4Z93_06405.
* UDP-L-arabinose <=> UDP-L-arabinofuranose (R09009, EC 5.4.99.9). Catalysed by UDP-galactopyranose mutase: glf.

Other genes on the map:
* D4Z93_04400: nucleotide sugar dehydrogenase [K13015; EC 1.1.1.136]
* D4Z93_04405: gfo/Idh/MocA family oxidoreductase [K13020; EC 1.1.1.335]
* D4Z93_07935: DegT/DnrJ/EryC1/StrS family aminotransferase [K13017; EC 2.6.1.98]
* D4Z93_04410: N-acetyltransferase [K13018; EC 2.3.1.201]
* D4Z93_01765: UDP-N-acetylglucosamine 2-epimerase (non-hydrolyzing) [K13019; EC 5.1.3.23]
* pseI (D4Z93_09240): pseudaminic acid synthase [K15898; EC 2.5.1.97]

The pathway described above: Amino sugar and nucleotide sugar metabolism - Clostridium fermenticellae
KEGG pathway cfer00520
Class: Metabolism > Glycan biosynthesis and metabolism

Modules complete in this genome:
* UDP-Glc biosynthesis, Glc => UDP-Glc (M00549)
* UDP-GlcNAc biosynthesis, prokaryotes, Fru-6P => UDP-GlcNAc (M00909)
* UDP-MurNAc biosynthesis, Fru-6P => UDP-MurNAc (M00995)
* UDP-Galf biosynthesis, UDP-Glc => UDP-Galf (M01004)
